L-arginine biosynthesis in Meira miltonrushii

Class: Amino-acid biosynthesis. Proteins placed by automatic annotation (unreviewed entries).

Sub-pathway: N(2)-acetyl-L-ornithine from L-glutamate
Step 1 of 4: amino-acid N-acetyltransferase (EC 2.3.1.1). Genes: FA14DRAFT_162986 (A0A316VGE4)
  L-glutamate + acetyl-CoA = N-acetyl-L-glutamate + CoA + H(+) [RHEA:24292]
Step 1 of 4: amino-acid N-acetyltransferase (EC 2.3.1.1); glutamate N-acetyltransferase (EC 2.3.1.35). Genes: FA14DRAFT_155142 (A0A316VIA1)
  L-glutamate + acetyl-CoA = N-acetyl-L-glutamate + CoA + H(+) [RHEA:24292]
  N(2)-acetyl-L-ornithine + L-glutamate = N-acetyl-L-glutamate + L-ornithine [RHEA:15349]

Not placed at a step:
Other members. Genes: FA14DRAFT_149625 (A0A316V5P8), FA14DRAFT_14533 (A0A316VM66)
